Organism: Roseibium marinum. Proteins placed by automatic annotation (unreviewed entries).

Sub-pathway: L-leucine from 3-methyl-2-oxobutanoate
Step 1 of 4: 2-isopropylmalate synthase (EC 2.3.3.13). Genes: leuA (CLV41_11291, A0A2S3ULS9)
  3-methyl-2-oxobutanoate + acetyl-CoA + H2O = (2S)-2-isopropylmalate + CoA + H(+) [RHEA:21524]
Step 2 of 4: 3-isopropylmalate dehydratase (EC 4.2.1.33). Genes: CLV41_10894 (A0A2S3UPP5), leuD (CLV41_102205, A0A2S3UYW7), leuC (CLV41_102285, A0A2S3UZ46)
  (2R,3S)-3-isopropylmalate = (2S)-2-isopropylmalate [RHEA:32287]
Step 3 of 4: 3-isopropylmalate dehydrogenase (EC 1.1.1.85). Genes: leuB (CLV41_10691, A0A2S3URX2)
  (2R,3S)-3-isopropylmalate + NAD(+) = 4-methyl-2-oxopentanoate + CO2 + NADH [RHEA:32271]
Step 4 of 4: branched-chain-amino-acid transaminase (EC 2.6.1.42). Genes: ilvE (CLV41_108198, A0A2S3UQD7)
  L-valine + 2-oxoglutarate = 3-methyl-2-oxobutanoate + L-glutamate [RHEA:24813]
  L-leucine + 2-oxoglutarate = 4-methyl-2-oxopentanoate + L-glutamate [RHEA:18321]
  L-isoleucine + 2-oxoglutarate = (S)-3-methyl-2-oxopentanoate + L-glutamate [RHEA:24801]

Pathway: L-leucine biosynthesis (amino-acid biosynthesis) in Roseibium marinum.
